A KEGG organism pathway
Organism: Tenacibaculum tangerinum (Prokaryotes > Bacteria > Bacteroidota > Tenacibaculum)
The steps and any description are KEGG's general ones. This genome's genes are matched to them by orthology.
Only part of this genome's gene assignments is listed here.

[Reaction sequence 1]
1. IMP => Xanthosine 5'-phosphate. IMP + NAD+ + H2O <=> Xanthosine 5'-phosphate + NADH + H+ (R01130, EC 1.1.1.205). Catalysed by IMP dehydrogenase: guaB (P8625_06255).
2. Xanthosine 5'-phosphate => GMP. ATP + Xanthosine 5'-phosphate + Ammonia <=> AMP + Diphosphate + GMP (R01230, EC 6.3.5.2). Catalysed by GMP synthase (glutamine-hydrolysing): guaA (P8625_07480). Alternatively: ATP + Xanthosine 5'-phosphate + L-Glutamine + H2O <=> AMP + Diphosphate + GMP + L-Glutamate (R01231, EC 6.3.5.2). Catalysed by GMP synthase (glutamine-hydrolysing): guaA.
3. GMP <=> GDP. ATP + GMP <=> ADP + GDP (R00332, EC 2.7.4.8). Catalysed by guanylate kinase: gmk (P8625_09750).
4. GDP <=> GTP. ATP + GDP <=> ADP + GTP (R00330, EC 2.7.4.6). Catalysed by nucleoside-diphosphate kinase: P8625_05285.

[Reaction sequence 2]
1. ADP => dADP. dADP + Thioredoxin disulfide + H2O <=> Thioredoxin + ADP (R02017, EC 1.17.4.1). Catalysed by ribonucleoside-diphosphate reductase alpha chain: P8625_07875, P8625_11355; ribonucleoside-diphosphate reductase beta chain: P8625_11350.
2. dADP <=> dATP. ATP + dADP <=> ADP + dATP (R01137, EC 2.7.4.6). Catalysed by nucleoside-diphosphate kinase: P8625_05285.
3. New starting compound: GDP => dGDP. dGDP + Thioredoxin disulfide + H2O <=> GDP + Thioredoxin (R02019, EC 1.17.4.1). Catalysed by ribonucleoside-diphosphate reductase alpha chain: P8625_07875, P8625_11355; ribonucleoside-diphosphate reductase beta chain: P8625_11350.
4. dGDP <=> dGTP. ATP + dGDP <=> ADP + dGTP (R01857, EC 2.7.4.6). Catalysed by nucleoside-diphosphate kinase: P8625_05285.
5. New starting compound: CDP => dCDP. dCDP + Thioredoxin disulfide + H2O <=> Thioredoxin + CDP (R02024, EC 1.17.4.1). Catalysed by ribonucleoside-diphosphate reductase alpha chain: P8625_07875, P8625_11355; ribonucleoside-diphosphate reductase beta chain: P8625_11350.
6. dCDP => dCTP. ATP + dCDP <=> ADP + dCTP (R02326, EC 2.7.4.6). Catalysed by nucleoside-diphosphate kinase: P8625_05285.
7. New starting compound: UDP => dUDP. dUDP + Thioredoxin disulfide + H2O <=> Thioredoxin + UDP (R02018, EC 1.17.4.1). Catalysed by ribonucleoside-diphosphate reductase alpha chain: P8625_07875, P8625_11355; ribonucleoside-diphosphate reductase beta chain: P8625_11350.
8. dUDP => dUTP. ATP + dUDP <=> ADP + dUTP (R02331, EC 2.7.4.6). Catalysed by nucleoside-diphosphate kinase: P8625_05285.

[Reaction sequence 3 (genes listed for only part of it)]
1. 5-Phospho-alpha-D-ribose 1-diphosphate + L-Glutamine => 5-Phosphoribosylamine. 5-Phosphoribosylamine + Diphosphate + L-Glutamate <=> L-Glutamine + 5-Phospho-alpha-D-ribose 1-diphosphate + H2O (R01072, EC 2.4.2.14). Catalysed by amidophosphoribosyltransferase: P8625_13555.
2. 5-Phosphoribosylamine => 5'-Phosphoribosylglycinamide. ATP + 5-Phosphoribosylamine + Glycine <=> ADP + Orthophosphate + 5'-Phosphoribosylglycinamide (R04144, EC 6.3.4.13). Catalysed by phosphoribosylamine---glycine ligase: P8625_00835, purD (P8625_10460).
3. 5'-Phosphoribosylglycinamide => 5'-Phosphoribosyl-N-formylglycinamide. 10-Formyltetrahydrofolate + 5'-Phosphoribosylglycinamide <=> Tetrahydrofolate + 5'-Phosphoribosyl-N-formylglycinamide (R04325, EC 2.1.2.2). Catalysed by phosphoribosylglycinamide formyltransferase 1: P8625_10145.
4. 5'-Phosphoribosyl-N-formylglycinamide => 2-(Formamido)-N1-(5'-phosphoribosyl)acetamidine. ATP + 5'-Phosphoribosyl-N-formylglycinamide + L-Glutamine + H2O <=> ADP + Orthophosphate + 2-(Formamido)-N1-(5'-phosphoribosyl)acetamidine + L-Glutamate (R04463, EC 6.3.5.3). Catalysed by phosphoribosylformylglycinamidine synthase: purL (P8625_02655).
5. 2-(Formamido)-N1-(5'-phosphoribosyl)acetamidine => Aminoimidazole ribotide. ATP + 2-(Formamido)-N1-(5'-phosphoribosyl)acetamidine <=> ADP + Orthophosphate + Aminoimidazole ribotide (R04208, EC 6.3.3.1). Catalysed by phosphoribosylformylglycinamidine cyclo-ligase: P8625_07880.
6. Aminoimidazole ribotide => 5-Carboxyamino-1-(5-phospho-D-ribosyl)imidazole. ATP + Aminoimidazole ribotide + HCO3- <=> ADP + Orthophosphate + 5-Carboxyamino-1-(5-phospho-D-ribosyl)imidazole (R07404, EC 6.3.4.18). Catalysed by 5-(carboxyamino)imidazole ribonucleotide synthase: P8625_14410.
7. 5-Carboxyamino-1-(5-phospho-D-ribosyl)imidazole <=> 1-(5-Phospho-D-ribosyl)-5-amino-4-imidazolecarboxylate (R07405, EC 5.4.99.18). Catalysed by 5-(carboxyamino)imidazole ribonucleotide mutase: purE (P8625_14405).
8. 1-(5-Phospho-D-ribosyl)-5-amino-4-imidazolecarboxylate <=> 1-(5'-Phosphoribosyl)-5-amino-4-(N-succinocarboxamide)-imidazole. ATP + 1-(5-Phospho-D-ribosyl)-5-amino-4-imidazolecarboxylate + L-Aspartate <=> ADP + Orthophosphate + 1-(5'-Phosphoribosyl)-5-amino-4-(N-succinocarboxamide)-imidazole (R04591, EC 6.3.2.6). Catalysed by phosphoribosylaminoimidazole-succinocarboxamide synthase: P8625_00465.
9. 1-(5'-Phosphoribosyl)-5-amino-4-(N-succinocarboxamide)-imidazole <=> 1-(5'-Phosphoribosyl)-5-amino-4-imidazolecarboxamide. Reaction R04559.
10. 1-(5'-Phosphoribosyl)-5-amino-4-imidazolecarboxamide => 1-(5'-Phosphoribosyl)-5-formamido-4-imidazolecarboxamide. 10-Formyltetrahydrofolate + 1-(5'-Phosphoribosyl)-5-amino-4-imidazolecarboxamide <=> Tetrahydrofolate + 1-(5'-Phosphoribosyl)-5-formamido-4-imidazolecarboxamide (R04560, EC 2.1.2.3). Catalysed by phosphoribosylaminoimidazolecarboxamide formyltransferase / IMP cyclohydrolase: purH (P8625_14895).
11. 1-(5'-Phosphoribosyl)-5-formamido-4-imidazolecarboxamide <=> IMP. IMP + H2O <=> 1-(5'-Phosphoribosyl)-5-formamido-4-imidazolecarboxamide (R01127, EC 3.5.4.10). Catalysed by phosphoribosylaminoimidazolecarboxamide formyltransferase / IMP cyclohydrolase: purH.

[Reaction sequence 4 (genes listed for only part of it)]
1. IMP => N6-(1,2-Dicarboxyethyl)-AMP. GTP + IMP + L-Aspartate <=> GDP + Orthophosphate + N6-(1,2-Dicarboxyethyl)-AMP (R01135, EC 6.3.4.4). Catalysed by adenylosuccinate synthase: P8625_01490.
2. N6-(1,2-Dicarboxyethyl)-AMP => AMP. Reaction R01083.
3. AMP <=> ADP. ATP + AMP <=> 2 ADP (R00127, EC 2.7.4.3). Catalysed by adenylate kinase: P8625_07750.
4. ADP <=> ATP. ATP + NDP <=> ADP + Nucleoside triphosphate (R00331, EC 2.7.4.6). Catalysed by nucleoside-diphosphate kinase: P8625_05285.

[Reaction sequence 5 (genes listed for only part of it)]
1. GMP => Guanosine. GMP + H2O <=> Guanosine + Orthophosphate (R01227, EC 3.1.3.5). Catalysed by 5'/3'-nucleotidase: surE (P8625_07800); 5'-nucleotidase / UDP-sugar diphosphatase: P8625_04215.
2. Guanosine <=> Guanine. Guanosine + Orthophosphate <=> Guanine + alpha-D-Ribose 1-phosphate (R02147, EC 2.4.2.1). Catalysed by purine-nucleoside phosphorylase: P8625_10000; purine-nucleoside phosphorylase: deoD (P8625_06650).
3. Guanine => Xanthine. Guanine + H2O <=> Xanthine + Ammonia (R01676, EC 3.5.4.3). Catalysed by guanine deaminase: P8625_04885.
4. Xanthine => Urate. Reaction R02103 or R02107.

[Further reactions]
- IMP => Inosine. IMP + H2O <=> Inosine + Orthophosphate (R01126, EC 3.1.3.5). Catalysed by 5'/3'-nucleotidase: surE; 5'-nucleotidase / UDP-sugar diphosphatase: P8625_04215.
- AMP => Adenosine. AMP + H2O <=> Adenosine + Orthophosphate (R00183, EC 3.1.3.5). Catalysed by 5'/3'-nucleotidase: surE; 5'-nucleotidase / UDP-sugar diphosphatase: P8625_04215.
- Inosine <=> Hypoxanthine. Inosine + Orthophosphate <=> Hypoxanthine + alpha-D-Ribose 1-phosphate (R01863, EC 2.4.2.1). Catalysed by purine-nucleoside phosphorylase: P8625_10000; purine-nucleoside phosphorylase: deoD.
- D-Ribose 5-phosphate => 5-Phospho-alpha-D-ribose 1-diphosphate. ATP + D-Ribose 5-phosphate <=> AMP + 5-Phospho-alpha-D-ribose 1-diphosphate (R01049, EC 2.7.6.1). Catalysed by ribose-phosphate pyrophosphokinase: P8625_12160, prs (P8625_14745).
- Adenine => Hypoxanthine. Adenine + H2O <=> Hypoxanthine + Ammonia (R01244, EC 3.5.4.2). Catalysed by adenine deaminase: ade (P8625_13260).
- Adenine <=> Deoxyadenosine. Deoxyadenosine + Orthophosphate <=> Adenine + 2-Deoxy-D-ribose 1-phosphate (R02557, EC 2.4.2.1). Catalysed by purine-nucleoside phosphorylase: P8625_10000; purine-nucleoside phosphorylase: deoD.
- Deoxyadenosine => dAMP. ATP + Deoxyadenosine <=> ADP + dAMP (R02089, EC 2.7.1.76). Catalysed by deoxyadenosine/deoxycytidine kinase: P8625_12885.
- dAMP <=> dADP. ATP + dAMP <=> ADP + dADP (R01547, EC 2.7.4.3). Catalysed by adenylate kinase: P8625_07750.
- dAMP <=> Deoxyadenosine. dAMP + H2O <=> Deoxyadenosine + Orthophosphate (R02088, EC 3.1.3.5). Catalysed by 5'/3'-nucleotidase: surE; 5'-nucleotidase / UDP-sugar diphosphatase: P8625_04215.
- Deoxyinosine <=> Hypoxanthine. Deoxyinosine + Orthophosphate <=> Hypoxanthine + 2-Deoxy-D-ribose 1-phosphate (R02748, EC 2.4.2.1). Catalysed by purine-nucleoside phosphorylase: P8625_10000; purine-nucleoside phosphorylase: deoD.
- Adenosine <=> Adenine. Adenosine + Orthophosphate <=> Adenine + alpha-D-Ribose 1-phosphate (R01561, EC 2.4.2.1). Catalysed by purine-nucleoside phosphorylase: P8625_10000; purine-nucleoside phosphorylase: deoD.
- Xanthosine 5'-phosphate => Xanthosine. Xanthosine 5'-phosphate + H2O <=> Xanthosine + Orthophosphate (R02719, EC 3.1.3.5). Catalysed by 5'/3'-nucleotidase: surE; 5'-nucleotidase / UDP-sugar diphosphatase: P8625_04215.
- Xanthosine <=> Xanthine. Xanthosine + Orthophosphate <=> Xanthine + alpha-D-Ribose 1-phosphate (R02297, EC 2.4.2.1). Catalysed by purine-nucleoside phosphorylase: P8625_10000; purine-nucleoside phosphorylase: deoD.
- dGTP => dGMP. dGTP + H2O <=> dGMP + Diphosphate (R01855, EC 3.6.1.-). Catalysed by XTP/dITP diphosphohydrolase: P8625_16175.
- dGMP <=> Deoxyguanosine. dGMP + H2O <=> Deoxyguanosine + Orthophosphate (R01968, EC 3.1.3.5). Catalysed by 5'/3'-nucleotidase: surE; 5'-nucleotidase / UDP-sugar diphosphatase: P8625_04215.
- dGMP <=> dGDP. ATP + dGMP <=> ADP + dGDP (R02090, EC 2.7.4.8). Catalysed by guanylate kinase: gmk.
- dZMP => dZDP. dZMP + ATP <=> dZDP + ADP (R12852, EC 2.7.4.8). Catalysed by guanylate kinase: gmk.
- dZDP => dZTP. dZDP + ATP <=> dZTP + ADP (R12853, EC 2.7.4.6). Catalysed by nucleoside-diphosphate kinase: P8625_05285.
- Deoxyguanosine <=> Guanine. Deoxyguanosine + Orthophosphate <=> Guanine + 2-Deoxy-D-ribose 1-phosphate (R01969, EC 2.4.2.1). Catalysed by purine-nucleoside phosphorylase: P8625_10000; purine-nucleoside phosphorylase: deoD.
- dGTP => Deoxyguanosine. dGTP + H2O <=> Deoxyguanosine + Triphosphate (R01856, EC 3.1.5.1). Catalysed by dGTPase: P8625_11360.
- GTP => Guanosine 3'-diphosphate 5'-triphosphate. ATP + GTP <=> AMP + Guanosine 3'-diphosphate 5'-triphosphate (R00429, EC 2.7.6.5). Catalysed by GTP diphosphokinase / guanosine-3',5'-bis(diphosphate) 3'-diphosphatase: P8625_01500.
- Guanosine 3'-diphosphate 5'-triphosphate <=> Guanosine 3',5'-bis(diphosphate). Guanosine 3'-diphosphate 5'-triphosphate + H2O <=> Guanosine 3',5'-bis(diphosphate) + Orthophosphate (R03409, EC 3.6.1.11, 3.6.1.40). Catalysed by exopolyphosphatase / guanosine-5'-triphosphate,3'-diphosphate pyrophosphatase: P8625_06395.
- Guanosine 3',5'-bis(diphosphate) <=> GDP. Guanosine 3',5'-bis(diphosphate) + H2O <=> GDP + Diphosphate (R00336, EC 3.1.7.2). Catalysed by GTP diphosphokinase / guanosine-3',5'-bis(diphosphate) 3'-diphosphatase: P8625_01500.
- IDP <=> ITP. ATP + IDP <=> ADP + ITP (R00722, EC 2.7.4.6). Catalysed by nucleoside-diphosphate kinase: P8625_05285.
- ITP => IMP. ITP + H2O <=> IMP + Diphosphate (R00720, EC 3.6.1.66). Catalysed by XTP/dITP diphosphohydrolase: P8625_16175.
- alpha-D-Ribose 1-phosphate <=> D-Ribose 5-phosphate (R01057, EC 5.4.2.2). Catalysed by phosphoglucomutase: P8625_01460.
- XTP => Xanthosine 5'-phosphate. XTP + H2O <=> Xanthosine 5'-phosphate + Diphosphate (R02720, EC 3.6.1.66). Catalysed by XTP/dITP diphosphohydrolase: P8625_16175.
- dIDP <=> dITP. ATP + dIDP <=> ADP + dITP (R03530, EC 2.7.4.6). Catalysed by nucleoside-diphosphate kinase: P8625_05285.
- dITP => 2'-Deoxyinosine 5'-phosphate. dITP + H2O <=> 2'-Deoxyinosine 5'-phosphate + Diphosphate (R03531, EC 3.6.1.66). Catalysed by XTP/dITP diphosphohydrolase: P8625_16175.
- 3'-AMP => Adenosine. 3'-AMP + H2O <=> Adenosine + Orthophosphate (R01562, EC 3.1.3.6). Catalysed by 5'/3'-nucleotidase: surE.
- Guanosine 3'-phosphate => Guanosine. Guanosine 3'-phosphate + H2O <=> Guanosine + Orthophosphate (R02148, EC 3.1.3.6). Catalysed by 5'/3'-nucleotidase: surE.
- Sulfate => Adenylyl sulfate. ATP + Sulfate <=> Diphosphate + Adenylyl sulfate (R00529, EC 2.7.7.4). Catalysed by sulfate adenylyltransferase subunit 1: P8625_00505; sulfate adenylyltransferase subunit 2: cysD (P8625_00500).

Name of this pathway: Purine metabolism - Tenacibaculum tangerinum
KEGG pathway ttg00230
Class: Metabolism > Nucleotide metabolism

[Modules complete in this genome]
- Guanine ribonucleotide biosynthesis, IMP => GDP,GTP (M00050)
- Deoxyribonucleotide biosynthesis, ADP/GDP/CDP/UDP => dATP/dGTP/dCTP/dUTP (M00053)
- PRPP biosynthesis, ribose-5P => PRPP (M00005)
